EMBL GEMs Dendrosporobacter quercicolus DSM 1736: Transport, Inner Membrane
Organism: Dendrosporobacter quercicolus DSM 1736
110 reactions and 61 genes.
The model file names no subsystems; reactions are grouped by the subsystem or pathway that their identifiers have in BiGG, VMH, KEGG or MetaCyc, so a group may be only a fragment of its pathway.

1. 1,2 diacylglycerol transport via flipping (periplasm to cytoplasm, n-C12:0)
   1,2-Diacyl-sn-glycerol (didodecanoyl, n-C12:0) [periplasm] → 1,2-Diacyl-sn-glycerol (didodecanoyl, n-C12:0) [cytosol]

2. 1,2 diacylglycerol transport via flipping (periplasm to cytoplasm, n-C14:0)
   1,2-Diacyl-sn-glycerol (ditetradecanoyl, n-C14:0) [periplasm] → 1,2-Diacyl-sn-glycerol (ditetradecanoyl, n-C14:0) [cytosol]

3. 1,2 diacylglycerol transport via flipping (periplasm to cytoplasm, n-C16:0)
   1,2-Diacyl-sn-glycerol (dihexadecanoyl, n-C16:0) [periplasm] → 1,2-Diacyl-sn-glycerol (dihexadecanoyl, n-C16:0) [cytosol]

4. 1,2 diacylglycerol transport via flipping (periplasm to cytoplasm, n-C16:1)
   1,2-Diacyl-sn-glycerol (dihexadec-9-enoyl, n-C16:1) [periplasm] → 1,2-Diacyl-sn-glycerol (dihexadec-9-enoyl, n-C16:1) [cytosol]

5. 1,2 diacylglycerol transport via flipping (periplasm to cytoplasm, n-C18:0)
   1,2-Diacyl-sn-glycerol (dioctadecanoyl, n-C18:0) [periplasm] → 1,2-Diacyl-sn-glycerol (dioctadecanoyl, n-C18:0) [cytosol]

6. 1,2 diacylglycerol transport via flipping (periplasm to cytoplasm, n-C18:1)
   1,2-Diacyl-sn-glycerol (dioctadec-11-enoyl, n-C18:1) [periplasm] → 1,2-Diacyl-sn-glycerol (dioctadec-11-enoyl, n-C18:1) [cytosol]

7. 1,3-propanediol transporter (facilitated diffusion, periplasm)
   1,3-Propanediol [periplasm] ⇌ 1,3-Propanediol [cytosol]

8. 2-Acyl-sn-glycero-3-phosphoethanolamine (n-C14:0) transporter via facilitated diffusion (periplasm)
   2-Acyl-sn-glycero-3-phosphoethanolamine (n-C14:0) [periplasm] → 2-Acyl-sn-glycero-3-phosphoethanolamine (n-C14:0) [cytosol]

9. 2-Acyl-sn-glycero-3-phosphoethanolamine (n-C14:1) transporter via facilitated diffusion (periplasm)
   2-Acyl-sn-glycero-3-phosphoethanolamine (n-C14:1) [periplasm] → 2-Acyl-sn-glycero-3-phosphoethanolamine (n-C14:1) [cytosol]

10. 2-Acyl-sn-glycero-3-phosphoethanolamine (n-C16:0) transporter via facilitated diffusion (periplasm)
   2-Acyl-sn-glycero-3-phosphoethanolamine (n-C16:0) [periplasm] → 2-Acyl-sn-glycero-3-phosphoethanolamine (n-C16:0) [cytosol]

11. 2-Acyl-sn-glycero-3-phosphoethanolamine (n-C16:1) transporter via facilitated diffusion (periplasm)
   2-Acyl-sn-glycero-3-phosphoethanolamine (n-C16:1) [periplasm] → 2-Acyl-sn-glycero-3-phosphoethanolamine (n-C16:1) [cytosol]

12. 2-Acyl-sn-glycero-3-phosphoethanolamine (n-C18:0) transporter via facilitated diffusion (periplasm)
   2-Acyl-sn-glycero-3-phosphoethanolamine (n-C18:0) [periplasm] → 2-Acyl-sn-glycero-3-phosphoethanolamine (n-C18:0) [cytosol]

13. 2-Acyl-sn-glycero-3-phosphoglycerol (n-C14:1) transporter via facilitated diffusion (periplasm)
   2-Acyl-sn-glycero-3-phosphoglycerol (n-C14:1) [periplasm] → 2-Acyl-sn-glycero-3-phosphoglycerol (n-C14:1) [cytosol]

14. 2-Acyl-sn-glycero-3-phosphoglycerol (n-C16:1) transporter via facilitated diffusion (periplasm)
   2-Acyl-sn-glycero-3-phosphoglycerol (n-C16:1) [periplasm] → 2-Acyl-sn-glycero-3-phosphoglycerol (n-C16:1) [cytosol]

15. 3,4DHBZ1t LPAREN pp RPAREN
   H+ [periplasm] + 3,4-Dihydroxybenzoate [periplasm] ⇌ H+ [cytosol] + 3,4-Dihydroxybenzoate [cytosol]
   Genes: WP_092071135.1

16. H+/Isovalerate symport (periplasm)
   H+ [periplasm] + 3-Methylbutanoic acid [periplasm] → H+ [cytosol] + 3-Methylbutanoic acid [cytosol]
   Genes: WP_092070552.1

17. Na+/Isovalerate symport (periplasm)
   Sodium [periplasm] + 3-Methylbutanoic acid [periplasm] → Sodium [cytosol] + 3-Methylbutanoic acid [cytosol]
   Genes: WP_092070552.1

18. 4-hydroxybenzoaldehyde transport in via proton symport  (periplasm)
   H+ [periplasm] + 4-Hydroxybenzaldehyde [periplasm] → H+ [cytosol] + 4-Hydroxybenzaldehyde [cytosol]

19. 4 hydroxyphenylacetate transport in via proton symport periplasm
   H+ [periplasm] + 4-Hydroxyphenylacetate [periplasm] → H+ [cytosol] + 4-Hydroxyphenylacetate [cytosol]
   Genes: WP_092074800.1

20. 5-Dehydro-D-gluconate transport via proton symport, reversible (periplasm)
   5-Dehydro-D-gluconate [periplasm] + H+ [periplasm] ⇌ 5-Dehydro-D-gluconate [cytosol] + H+ [cytosol]
   Genes: WP_092072194.1

21. Acetate reversible transport via proton symport (periplasm)
   Acetate [periplasm] + H+ [periplasm] ⇌ Acetate [cytosol] + H+ [cytosol]
   Genes: WP_092070552.1

22. Na+/Acetate symport (periplasm)
   Acetate [periplasm] + Sodium [periplasm] ⇌ Acetate [cytosol] + Sodium [cytosol]
   Genes: WP_092070552.1

23. Adenine transport via proton symport (reversible) (periplasm)
   Adenine [periplasm] + H+ [periplasm] ⇌ Adenine [cytosol] + H+ [cytosol]
   Genes: WP_092069477.1

24. Arsenite transporter via sodium antiport (periplasm)
   Arsenite [cytosol] + Sodium [periplasm] → Sodium [cytosol] + Arsenite [periplasm]

25. Arsenate reversible transport via symport (periplasm)
   H+ [periplasm] + Arsenate [periplasm] ⇌ Arsenate [cytosol] + H+ [cytosol]
   Genes: WP_092071299.1

26. L-asparate transport via proton symport (3 H) (periplasm)
   L-Aspartate [periplasm] + 3 H+ [periplasm] → L-Aspartate [cytosol] + 3 H+ [cytosol]
   Genes: WP_092073128.1

27. L-aspartate transport in via proton symport (periplasm)
   L-Aspartate [periplasm] + H+ [periplasm] → L-Aspartate [cytosol] + H+ [cytosol]
   Genes: WP_092072686.1

28. Butanol transport via proton symport (periplasm)
   H+ [periplasm] + Butanol [periplasm] ⇌ H+ [cytosol] + Butanol [cytosol]

29. Butanesulfonate transport via ABC system (periplasm)
   ATP [cytosol] + H2O [cytosol] + Butanesulfonate [periplasm] → ADP [cytosol] + Butanesulfonate [cytosol] + H+ [cytosol] + Phosphate [cytosol]
   Genes: (WP_092070023.1 and WP_092074705.1 and WP_092074798.1) or (WP_092074705.1 and WP_092074798.1 and WP_092074799.1)

30. Butyrate transport via proton symport, reversible (periplasm)
   Butyrate (n-C4:0) [periplasm] + H+ [periplasm] ⇌ Butyrate (n-C4:0) [cytosol] + H+ [cytosol]
   Genes: WP_092070552.1

31. Butyrate transport via sodium symport (periplasm)
   Butyrate (n-C4:0) [periplasm] + Sodium [periplasm] → Butyrate (n-C4:0) [cytosol] + Sodium [cytosol]
   Genes: WP_092070552.1

32. Benzaldehyde transport in via proton symport (periplasm)
   H+ [periplasm] + Benzaldehyde [periplasm] → H+ [cytosol] + Benzaldehyde [cytosol]

33. Benzoate transport in via proton symport (periplasm)
   H+ [periplasm] + Benzoate [periplasm] → H+ [cytosol] + Benzoate [cytosol]
   Genes: WP_092072631.1

34. CITt kt
   Citrate [periplasm] + H+ [periplasm] → Citrate [cytosol] + H+ [cytosol]
   Genes: WP_092070127.1

35. CO2 transporter via diffusion (periplasm)
   CO2 [periplasm] ⇌ CO2 [cytosol]
   Genes: none (spontaneous)

36. Chromate transport via ABC system (periplasm)
   ATP [cytosol] + H2O [cytosol] + Chromate [periplasm] → ADP [cytosol] + H+ [cytosol] + Phosphate [cytosol] + Chromate [cytosol]
   Genes: WP_092072556.1 and WP_092072559.1 and WP_092072562.1 and WP_092072565.1

37. Copper transport via ABC system (periplasm), EC 3.6.3.4
   ATP [cytosol] + H2O [cytosol] + Cu2+ [periplasm] → ADP [cytosol] + Cu2+ [cytosol] + H+ [cytosol] + Phosphate [cytosol]
   Genes: WP_092069879.1 and WP_092070567.1 and WP_092070570.1

38. D-lactate transport via proton symport (periplasm)
   H+ [periplasm] + D-Lactate [periplasm] ⇌ H+ [cytosol] + D-Lactate [cytosol]
   Genes: WP_092068817.1

39. Ethanesulfonate transport via ABC system (periplasm)
   ATP [cytosol] + H2O [cytosol] + Ethanesulfonate [periplasm] → ADP [cytosol] + Ethanesulfonate [cytosol] + H+ [cytosol] + Phosphate [cytosol]
   Genes: (WP_092071699.1 and WP_092073212.1 and WP_092074194.1) or (WP_092074705.1 and WP_092074798.1 and WP_092074799.1)

40. Ethanol reversible transport via diffusion (periplasm)
   Ethanol [periplasm] ⇌ Ethanol [cytosol]
   Genes: none (spontaneous)

41. Fatty-acid--CoA ligase (isobutanoate transport via vectoral Co-A coupling)
   ATP [cytosol] + CoA [cytosol] + H+ [periplasm] + Isobutyrate [periplasm] → AMP [cytosol] + H+ [cytosol] + Diphosphate [cytosol] + Isobutyryl-CoA [cytosol]
   Genes: WP_092067869.1

42. Fatty-acid--CoA ligase (butanoate transport via vectoral Co-A coupling)
   ATP [cytosol] + CoA [cytosol] + Butyrate (n-C4:0) [periplasm] + H+ [periplasm] → AMP [cytosol] + Butanoyl-CoA [cytosol] + H+ [cytosol] + Diphosphate [cytosol]
   Genes: WP_092067869.1

43. Fatty-acid--CoA ligase (isovalerate transport via vectoral Co-A coupling)
   ATP [cytosol] + CoA [cytosol] + H+ [periplasm] + 3-Methylbutanoic acid [periplasm] → AMP [cytosol] + H+ [cytosol] + Diphosphate [cytosol] + Isovaleryl-CoA [cytosol]
   Genes: WP_092067869.1

44. Iron (II) transport via ABC system (GTP) (periplasm)
   GTP [cytosol] + H2O [cytosol] + Fe2+ [periplasm] → Fe2+ [cytosol] + GDP [cytosol] + H+ [cytosol] + Phosphate [cytosol]
   Genes: WP_092068241.1

45. Iron (III) transport via ABC system (GTP) (periplasm)
   GTP [cytosol] + H2O [cytosol] + Fe3+ [periplasm] → Fe3+ [cytosol] + GDP [cytosol] + H+ [cytosol] + Phosphate [cytosol]
   Genes: WP_092068241.1

46. D-fructose transport via PEP:Pyr PTS (periplasm)
   Phosphoenolpyruvate [cytosol] + D-Fructose [periplasm] → D-Fructose 1-phosphate [cytosol] + Pyruvate [cytosol]
   Genes: (WP_092073997.1 and WP_092074161.1 and WP_092074163.1) or (WP_092073997.1 and WP_092074161.1 and WP_092074163.1 and WP_092074164.1) or (WP_092073997.1 and WP_092074161.1 and WP_092074164.1 and WP_092074720.1)

47. Pyruvate reversible transport via proton symport (periplasm)
   H+ [periplasm] + Pyruvate [periplasm] ⇌ H+ [cytosol] + Pyruvate [cytosol]
   Genes: WP_092070552.1

48. Fumarate transport via proton symport (3 H) (periplasm)
   Fumarate [periplasm] + 3 H+ [periplasm] → Fumarate [cytosol] + 3 H+ [cytosol]
   Genes: WP_092073128.1 or WP_092073315.1 or WP_092073984.1

49. Succinate:fumarate antiporter (periplasm)
   Succinate [cytosol] + Fumarate [periplasm] ⇌ Fumarate [cytosol] + Succinate [periplasm]
   Genes: WP_092073128.1 or WP_092073315.1 or WP_092073984.1

50. Succintate transport via proton symport (3 H) (periplasm)
   3 H+ [periplasm] + Succinate [periplasm] → 3 H+ [cytosol] + Succinate [cytosol]
   Genes: WP_092073128.1

51. Sn-glycerol-3-phosphocholine transport via ABC system (periplasm)
   ATP [cytosol] + H2O [cytosol] + Sn-Glycero-3-phosphocholine [periplasm] → ADP [cytosol] + Sn-Glycero-3-phosphocholine [cytosol] + H+ [cytosol] + Phosphate [cytosol]
   Genes: WP_092071556.1 and WP_092071558.1 and WP_092071561.1 and WP_092071928.1

52. Sn-glycerol-3-phosphoethanolamine transport via ABC system (periplasm)
   ATP [cytosol] + H2O [cytosol] + Sn-Glycero-3-phosphoethanolamine [periplasm] → ADP [cytosol] + Sn-Glycero-3-phosphoethanolamine [cytosol] + H+ [cytosol] + Phosphate [cytosol]
   Genes: WP_092071556.1 and WP_092071558.1 and WP_092071561.1 and WP_092071928.1

53. Sn-glycerol-3-phosphoglycerol transport via ABC system (periplasm)
   ATP [cytosol] + H2O [cytosol] + Glycerophosphoglycerol [periplasm] → ADP [cytosol] + Glycerophosphoglycerol [cytosol] + H+ [cytosol] + Phosphate [cytosol]
   Genes: WP_092071556.1 and WP_092071558.1 and WP_092071561.1 and WP_092071928.1

54. D-gluconate transport via proton symport, reversible (periplasm)
   D-Gluconate [periplasm] + H+ [periplasm] ⇌ D-Gluconate [cytosol] + H+ [cytosol]
   Genes: WP_092072194.1 or WP_092072254.1

55. L-glutamate transport via proton symport, reversible (periplasm)
   L-Glutamate [periplasm] + H+ [periplasm] ⇌ L-Glutamate [cytosol] + H+ [cytosol]
   Genes: WP_092072686.1

56. Sn-Glycerol 3-phosphate transport via ABC system (periplasm), EC 3.6.3.20
   ATP [cytosol] + H2O [cytosol] + Glycerol 3-phosphate [periplasm] → ADP [cytosol] + Glycerol 3-phosphate [cytosol] + H+ [cytosol] + Phosphate [cytosol]
   Genes: WP_092071556.1 and WP_092071558.1 and WP_092071561.1 and WP_092071928.1

57. Glycolate transport via proton symport, reversible (periplasm)
   Glycolate [periplasm] + H+ [periplasm] ⇌ Glycolate [cytosol] + H+ [cytosol]
   Genes: WP_092068817.1

58. Glycerol transport via channel (periplasm)
   Glycerol [cytosol] ⇌ Glycerol [periplasm]
   Genes: none (spontaneous)

59. Guanine transport in via proton symport (periplasm)
   Guanine [periplasm] + H+ [periplasm] → Guanine [cytosol] + H+ [cytosol]
   Genes: WP_092069477.1

60. H2O transport via diffusion (periplasm)
   H2O [periplasm] ⇌ H2O [cytosol]
   Genes: none (spontaneous)

61. Hydrogen transport diffusion (periplasm)
   H2 [periplasm] ⇌ H2 [cytosol]
   Genes: none (spontaneous)

62. Hypoxanthine transport in via proton symport (periplasm)
   H+ [periplasm] + Hypoxanthine [periplasm] → H+ [cytosol] + Hypoxanthine [cytosol]
   Genes: WP_092069477.1

63. ICITt kt
   H+ [periplasm] + Isocitrate [periplasm] ⇌ H+ [cytosol] + Isocitrate [cytosol]
   Genes: WP_092070127.1

64. L-idonate transport via proton symport, reversible (periplasm), EC 3.6.3
   H+ [periplasm] + L-Idonate [periplasm] ⇌ H+ [cytosol] + L-Idonate [cytosol]
   Genes: WP_092072194.1

65. Indole transport via proton symport, irreversible (periplasm)
   H+ [cytosol] + Indole [cytosol] → H+ [periplasm] + Indole [periplasm]
   Genes: WP_092071996.1 or (WP_092070331.1 and WP_092071996.1)

66. Na+/myo-inositol symporter (periplasm)
   Myo-Inositol [periplasm] + Sodium [periplasm] → Myo-Inositol [cytosol] + Sodium [cytosol]
   Genes: WP_092074198.1

67. Isethionate transport via ABC system (periplasm)
   ATP [cytosol] + H2O [cytosol] + Isethionic acid [periplasm] → ADP [cytosol] + H+ [cytosol] + Isethionic acid [cytosol] + Phosphate [cytosol]
   Genes: (WP_092070023.1 and WP_092074705.1 and WP_092074798.1) or (WP_092071699.1 and WP_092073212.1 and WP_092074194.1) or (WP_092074705.1 and WP_092074798.1 and WP_092074799.1)

68. KDO(2)-lipid IV A transport via ABC system (periplasm)
   ATP [cytosol] + H2O [cytosol] + KDO(2)-lipid IV(A) [cytosol] → ADP [cytosol] + H+ [cytosol] + Phosphate [cytosol] + KDO(2)-lipid IV(A) [periplasm]
   Genes: WP_092074232.1 or WP_092074460.1

69. L-lactate reversible transport via proton symport (periplasm)
   H+ [periplasm] + L-Lactate [periplasm] ⇌ H+ [cytosol] + L-Lactate [cytosol]
   Genes: WP_092068817.1

70. L-lysine transport out via proton antiport (cytoplasm to periplasm)
   L-Lysine [cytosol] + H+ [periplasm] → H+ [cytosol] + L-Lysine [periplasm]
   Genes: WP_092075126.1

71. Malate transport via proton symport (3 H) (periplasm)
   3 H+ [periplasm] + L-Malate [periplasm] → 3 H+ [cytosol] + L-Malate [cytosol]
   Genes: WP_092073128.1

72. Methanol reversible transport via diffusion (periplasm)
   Methanol [periplasm] ⇌ Methanol [cytosol]
   Genes: none (spontaneous)

73. Methanesulfonate transport via ABC system (periplasm)
   ATP [cytosol] + H2O [cytosol] + Methanesulfonate [periplasm] → ADP [cytosol] + H+ [cytosol] + Methanesulfonate [cytosol] + Phosphate [cytosol]
   Genes: (WP_092071699.1 and WP_092073212.1 and WP_092074194.1) or (WP_092074705.1 and WP_092074798.1 and WP_092074799.1)

74. Nitrate transport via ABC system (periplasm), EC 3.6.3.26
   ATP [cytosol] + H2O [cytosol] + Nitrate [periplasm] → ADP [cytosol] + H+ [cytosol] + Nitrate [cytosol] + Phosphate [cytosol]

75. Phosphatidate transport via ABC system (n-C12:0, periplasm)
   ATP [cytosol] + H2O [cytosol] + 1,2-didodecanoyl-sn-glycerol 3-phosphate [cytosol] → ADP [cytosol] + H+ [cytosol] + Phosphate [cytosol] + 1,2-didodecanoyl-sn-glycerol 3-phosphate [periplasm]
   Genes: WP_092074232.1 or WP_092074460.1

76. Phosphatidate transport via ABC system (n-C14:0, periplasm)
   ATP [cytosol] + H2O [cytosol] + 1,2-ditetradecanoyl-sn-glycerol 3-phosphate [cytosol] → ADP [cytosol] + H+ [cytosol] + Phosphate [cytosol] + 1,2-ditetradecanoyl-sn-glycerol 3-phosphate [periplasm]
   Genes: WP_092074232.1 or WP_092074460.1

77. Phosphatidate transport via ABC system (n-C14:1, periplasm)
   ATP [cytosol] + H2O [cytosol] + 1,2-ditetradec-7-enoyl-sn-glycerol 3-phosphate [cytosol] → ADP [cytosol] + H+ [cytosol] + Phosphate [cytosol] + 1,2-ditetradec-7-enoyl-sn-glycerol 3-phosphate [periplasm]
   Genes: WP_092074232.1 or WP_092074460.1

78. Phosphatidate transport via ABC system (n-C16:0, periplasm)
   ATP [cytosol] + H2O [cytosol] + 1,2-dihexadecanoyl-sn-glycerol 3-phosphate [cytosol] → ADP [cytosol] + H+ [cytosol] + Phosphate [cytosol] + 1,2-dihexadecanoyl-sn-glycerol 3-phosphate [periplasm]
   Genes: WP_092074232.1 or WP_092074460.1

79. Phosphatidate transport via ABC system (n-C16:1, periplasm)
   ATP [cytosol] + H2O [cytosol] + 1,2-dihexadec-9-enoyl-sn-glycerol 3-phosphate [cytosol] → ADP [cytosol] + H+ [cytosol] + Phosphate [cytosol] + 1,2-dihexadec-9-enoyl-sn-glycerol 3-phosphate [periplasm]
   Genes: WP_092074232.1 or WP_092074460.1

80. Phosphatidate transport via ABC system (n-C18:0, periplasm)
   ATP [cytosol] + H2O [cytosol] + 1,2-dioctadecanoyl-sn-glycerol 3-phosphate [cytosol] → ADP [cytosol] + H+ [cytosol] + Phosphate [cytosol] + 1,2-dioctadecanoyl-sn-glycerol 3-phosphate [periplasm]
   Genes: WP_092074232.1 or WP_092074460.1

81. Phosphatidate transport via ABC system (n-C18:1, periplasm)
   ATP [cytosol] + H2O [cytosol] + 1,2-dioctadec-11-enoyl-sn-glycerol 3-phosphate [cytosol] → ADP [cytosol] + H+ [cytosol] + Phosphate [cytosol] + 1,2-dioctadec-11-enoyl-sn-glycerol 3-phosphate [periplasm]
   Genes: WP_092074232.1 or WP_092074460.1

82. Phosphatidylethanolamine transport via ABC system (n-C12:0, periplasm)
   ATP [cytosol] + H2O [cytosol] + Phosphatidylethanolamine (didodecanoyl, n-C12:0) [cytosol] → ADP [cytosol] + H+ [cytosol] + Phosphate [cytosol] + Phosphatidylethanolamine (didodecanoyl, n-C12:0) [periplasm]
   Genes: WP_092074232.1 or WP_092074401.1 or WP_092074460.1

83. Phosphatidylethanolamine transport via ABC system (n-C14:0, periplasm)
   ATP [cytosol] + H2O [cytosol] + Phosphatidylethanolamine (ditetradecanoyl, n-C14:0) [cytosol] → ADP [cytosol] + H+ [cytosol] + Phosphate [cytosol] + Phosphatidylethanolamine (ditetradecanoyl, n-C14:0) [periplasm]
   Genes: WP_092074232.1 or WP_092074460.1

84. Phosphatidylethanolamine transport via ABC system (n-C14:1, periplasm)
   ATP [cytosol] + H2O [cytosol] + Phosphatidylethanolamine (ditetradec-7-enoyl, n-C14:1) [cytosol] → ADP [cytosol] + H+ [cytosol] + Phosphate [cytosol] + Phosphatidylethanolamine (ditetradec-7-enoyl, n-C14:1) [periplasm]
   Genes: WP_092074232.1 or WP_092074460.1

85. Phosphatidylethanolamine transport via ABC system (n-C16:0, periplasm)
   ATP [cytosol] + H2O [cytosol] + Phosphatidylethanolamine (dihexadecanoyl, n-C16:0) [cytosol] → ADP [cytosol] + H+ [cytosol] + Phosphate [cytosol] + Phosphatidylethanolamine (dihexadecanoyl, n-C16:0) [periplasm]
   Genes: WP_092074232.1 or WP_092074401.1 or WP_092074460.1

86. Phosphatidylethanolamine transport via ABC system (n-C16:1, periplasm)
   ATP [cytosol] + H2O [cytosol] + Phosphatidylethanolamine (dihexadec-9enoyl, n-C16:1) [cytosol] → ADP [cytosol] + H+ [cytosol] + Phosphate [cytosol] + Phosphatidylethanolamine (dihexadec-9enoyl, n-C16:1) [periplasm]
   Genes: WP_092074232.1 or WP_092074401.1 or WP_092074460.1

87. Phosphatidylethanolamine transport via ABC system (n-C18:0, periplasm)
   ATP [cytosol] + H2O [cytosol] + Phosphatidylethanolamine (dioctadecanoyl, n-C18:0) [cytosol] → ADP [cytosol] + H+ [cytosol] + Phosphate [cytosol] + Phosphatidylethanolamine (dioctadecanoyl, n-C18:0) [periplasm]
   Genes: WP_092074232.1 or WP_092074401.1 or WP_092074460.1

88. Phosphatidylethanolamine transport via ABC system (n-C18:1, periplasm)
   ATP [cytosol] + H2O [cytosol] + Phosphatidylethanolamine (dioctadec-11-enoyl, n-C18:1) [cytosol] → ADP [cytosol] + H+ [cytosol] + Phosphate [cytosol] + Phosphatidylethanolamine (dioctadec-11-enoyl, n-C18:1) [periplasm]
   Genes: WP_092074232.1 or WP_092074401.1 or WP_092074460.1

89. Phosphatidylglycerol transport via ABC system (n-C14:1, periplasm)
   ATP [cytosol] + H2O [cytosol] + Phosphatidylglycerol (ditetradec-7-enoyl, n-C14:1) [cytosol] → ADP [cytosol] + H+ [cytosol] + Phosphate [cytosol] + Phosphatidylglycerol (ditetradec-7-enoyl, n-C14:1) [periplasm]
   Genes: WP_092074232.1 or WP_092074460.1

90. Phosphatidylglycerol transport via ABC system (n-C16:0, periplasm)
   ATP [cytosol] + H2O [cytosol] + Phosphatidylglycerol (dihexadecanoyl, n-C16:0) [cytosol] → ADP [cytosol] + H+ [cytosol] + Phosphate [cytosol] + Phosphatidylglycerol (dihexadecanoyl, n-C16:0) [periplasm]
   Genes: WP_092074232.1 or WP_092074460.1

91. Phosphatidylglycerophosphate transport via ABC system (n-C16:1, periplasm)
   ATP [cytosol] + H2O [cytosol] + Phosphatidylglycerophosphate (dihexadec-9-enoyl, n-C16:1) [cytosol] → ADP [cytosol] + H+ [cytosol] + Phosphate [cytosol] + Phosphatidylglycerophosphate (dihexadec-9-enoyl, n-C16:1) [periplasm]
   Genes: WP_092074232.1 or WP_092074401.1 or WP_092074460.1

92. Phosphatidylglycerophosphate transport via ABC system (n-C18:0, periplasm)
   ATP [cytosol] + H2O [cytosol] + Phosphatidylglycerophosphate (dioctadecanoyl, n-C18:0) [cytosol] → ADP [cytosol] + H+ [cytosol] + Phosphate [cytosol] + Phosphatidylglycerophosphate (dioctadecanoyl, n-C18:0) [periplasm]
   Genes: WP_092074232.1 or WP_092074401.1 or WP_092074460.1

93. Phosphatidylglycerophosphate transport via ABC system (n-C18:1, periplasm)
   ATP [cytosol] + H2O [cytosol] + Phosphatidylglycerophosphate (dioctadec-11-enoyl, n-C18:1) [cytosol] → ADP [cytosol] + H+ [cytosol] + Phosphate [cytosol] + Phosphatidylglycerophosphate (dioctadec-11-enoyl, n-C18:1) [periplasm]
   Genes: WP_092074232.1 or WP_092074401.1 or WP_092074460.1

94. Protoheme transport via ABC system (periplasm), EC 3.6.3.41
   ATP [cytosol] + H2O [cytosol] + Protoheme [cytosol] → ADP [cytosol] + H+ [cytosol] + Phosphate [cytosol] + Protoheme [periplasm]
   Genes: WP_092067216.1 and WP_092067226.1 and WP_092069707.1

95. Inorganic diphosphatase (one proton translocation) (periplasm), EC 3.6.1.1
   H2O [cytosol] + Diphosphate [cytosol] → 2 Phosphate [cytosol] + H+ [periplasm]
   Genes: WP_092074766.1

96. H+/Propionate symporter (periplasm)
   H+ [periplasm] + Propionate (n-C3:0) [periplasm] → H+ [cytosol] + Propionate (n-C3:0) [cytosol]
   Genes: WP_092070552.1

97. Na+/Propionate symporter (periplasm)
   Sodium [periplasm] + Propionate (n-C3:0) [periplasm] → Sodium [cytosol] + Propionate (n-C3:0) [cytosol]
   Genes: WP_092070552.1

98. L-proline reversible transport via proton symport (periplasm)
   H+ [periplasm] + L-Proline [periplasm] ⇌ H+ [cytosol] + L-Proline [cytosol]
   Genes: WP_092073209.1

99. Pyruvate transport via sodium symport
   Sodium [periplasm] + Pyruvate [periplasm] → Sodium [cytosol] + Pyruvate [cytosol]
   Genes: WP_092070552.1

100. Sulfite transport via ABC system (periplasm)
   ATP [cytosol] + H2O [cytosol] + Sulfite [periplasm] → ADP [cytosol] + H+ [cytosol] + Phosphate [cytosol] + Sulfite [cytosol]
   Genes: WP_092072556.1 and WP_092072559.1 and WP_092072562.1 and WP_092072565.1

101. D Tartrate facilitated transport periplasm
   D-tartrate [periplasm] ⇌ D-tartrate [cytosol]

102. D-tartrate transport via proton symport (3 H) (periplasm)
   3 H+ [periplasm] + D-tartrate [periplasm] → 3 H+ [cytosol] + D-tartrate [cytosol]
   Genes: WP_092073128.1

103. Taurine transport via ABC system (periplasm), EC 3.6.3.36
   ATP [cytosol] + H2O [cytosol] + Taurine [periplasm] → ADP [cytosol] + H+ [cytosol] + Phosphate [cytosol] + Taurine [cytosol]
   Genes: (WP_092070023.1 and WP_092074705.1 and WP_092074798.1) or (WP_092071699.1 and WP_092073212.1 and WP_092074194.1) or (WP_092074705.1 and WP_092074798.1 and WP_092074799.1)

104. UHBZ1t LPAREN pp RPAREN
   H+ [periplasm] + 4-Hydroxybenzoate [periplasm] ⇌ 4-Hydroxybenzoate [cytosol] + H+ [cytosol]
   Genes: WP_092071135.1

105. Uracil transport in via proton symport (periplasm)
   H+ [periplasm] + Uracil [periplasm] → H+ [cytosol] + Uracil [cytosol]
   Genes: WP_092071272.1

106. L-valine transport via ABC system (periplasm)
   ATP [cytosol] + H2O [cytosol] + L-Valine [periplasm] → ADP [cytosol] + H+ [cytosol] + Phosphate [cytosol] + L-Valine [cytosol]

107. L-cysteine uptake via ABC system (periplasm), EC 3.6.3.21
   ATP [cytosol] + H2O [cytosol] + L-Cysteine [periplasm] → ADP [cytosol] + L-Cysteine [cytosol] + H+ [cytosol] + Phosphate [cytosol]
   Genes: WP_092072058.1 and WP_092072165.1 and WP_092074339.1

108. L-cysteine export via facilitated transport
   L-Cysteine [cytosol] → L-Cysteine [periplasm]
   Genes: WP_092072553.1 or WP_092074197.1

109. Glutathione export via ABC system (cytoplasm to periplasm)
   ATP [cytosol] + Reduced glutathione [cytosol] + H2O [cytosol] → ADP [cytosol] + H+ [cytosol] + Phosphate [cytosol] + Reduced glutathione [periplasm]

110. Reduced glutathione via ABC system (periplasm)
   ATP [cytosol] + H2O [cytosol] + Reduced glutathione [periplasm] → ADP [cytosol] + Reduced glutathione [cytosol] + H+ [cytosol] + Phosphate [cytosol]
   Genes: WP_092069084.1 and WP_092070803.1 and WP_092074921.1 and WP_092075131.1